# 3-Methylcrotonyl-CoA Carboxylase Deficiency Type I (SMP0125662)

Organism: Homo sapiens
Category: Metabolite Pathway / Disease

## Description
3-Methylcrotonyl-Coenzyme A Carboxylase Deficiency Type I also called 3-MCC Deficiency is a rare inborn error of metabolism (IEM) and is the result of defective pair of genes. More specifically defects in genes MCCC1 and MCCC2 cause 3-MCC Deficiency. 3-MCC has a very important role in protein metabolism in the body. In particular, the said enzyme is pivotal in one of the many steps which constitute the breakdown of leucine. Mutations in the aforementioned genes leads to a reduction in the activity of 3-MCC. As would naturally be expected, this causes the body to be unable to uptake and breakdown leucine properly. Consequently, this leads to the build up of toxic byproducts which are not processed as the breakdown of leucine is left incomplete. If these toxic byproducts manifest themselves in sufficiently high levels they can be very harmful, damaging the brain and nervous system. Symptoms include recurring episodes of vomiting and diarrhea, lethargy, hypotonia, seizures, and coma.

## Reactions among these elements
1. (S)-beta-Aminoisobutyric acid + Oxoglutaric acid <=> (S)-Methylmalonic acid semialdehyde + L-Glutamic acid; catalysed by 4-aminobutyrate aminotransferase, mitochondrial (ABAT)
2. (S)-Methylmalonic acid semialdehyde + Water + Oxygen => Methylmalonic acid + Hydrogen peroxide; catalysed by Aldehyde oxidase (AOX1)
3. (S)-Methylmalonic acid semialdehyde + Water + NAD + Coenzyme A => Propionyl-CoA + NADH + Hydrogen carbonate; catalysed by Methylmalonate-semialdehyde dehydrogenase [acylating], mitochondrial (ALDH6A1)
4. Propionyl-CoA + Adenosine triphosphate + Hydrogen carbonate => S-Methylmalonyl-CoA + Adenosine diphosphate + Phosphate; catalysed by Propionyl-CoA carboxylase alpha chain, mitochondrial (PCCA), Propionyl-CoA carboxylase beta chain, mitochondrial (PCCB)
5. S-Methylmalonyl-CoA => R-Methylmalonyl-CoA; catalysed by Methylmalonyl-CoA epimerase, mitochondrial (MCEE)
6. R-Methylmalonyl-CoA <=> Succinyl-CoA; catalysed by Methylmalonyl-CoA mutase, mitochondrial (MMUT)
7. Propionyl-CoA => S-Methylmalonyl-CoA; catalysed by Propionyl-CoA carboxylase alpha chain, mitochondrial (PCCA), Propionyl-CoA carboxylase beta chain, mitochondrial (PCCB)
8. (S)-Methylmalonic acid semialdehyde + NAD + Water => Methylmalonic acid + NADH; catalysed by Aldehyde dehydrogenase, mitochondrial (ALDH2)
9. (S)-Methylmalonic acid semialdehyde => Propionyl-CoA; catalysed by Methylmalonate-semialdehyde dehydrogenase [acylating], mitochondrial (ALDH6A1)
10. (S)-beta-Aminoisobutyric acid => (S)-Methylmalonic acid semialdehyde; catalysed by 4-aminobutyrate aminotransferase, mitochondrial (ABAT)
11. 3-Hydroxyisovaleryl-CoA => 3-Methylcrotonyl-CoA + Water; catalysed by Enoyl-CoA hydratase, mitochondrial (ECHS1)
12. 3-Methylcrotonyl-CoA + Adenosine triphosphate + Hydrogen carbonate => 3-Methylglutaconyl-CoA + Adenosine diphosphate; catalysed by Methylcrotonoyl-CoA carboxylase subunit alpha, mitochondrial (MCCC1), Methylcrotonoyl-CoA carboxylase beta chain, mitochondrial (MCCC2)
13. 3-Methylglutaconyl-CoA + Water => 3-Hydroxy-3-methylglutaryl-CoA; catalysed by Methylglutaconyl-CoA hydratase, mitochondrial (AUH)
14. 3-Hydroxy-3-methylglutaryl-CoA => Acetoacetic acid + Acetyl-CoA; catalysed by Hydroxymethylglutaryl-CoA lyase, mitochondrial (HMGCL)
15. Acetoacetic acid + Succinyl-CoA <=> Succinic acid + Acetoacetyl-CoA; catalysed by 3-oxoacid CoA-transferase 1 (OXCT1), Succinyl-CoA:3-ketoacid coenzyme A transferase 1, mitochondrial (OXCT1)
16. Acetyl-CoA + Acetoacetyl-CoA + Water => 3-Hydroxy-3-methylglutaryl-CoA + Coenzyme A; catalysed by Hydroxymethylglutaryl-CoA synthase, mitochondrial (HMGCS2)
17. 3-Hydroxy-3-methylglutaryl-CoA => Acetyl-CoA; catalysed by Hydroxymethylglutaryl-CoA lyase, mitochondrial (HMGCL)
18. 2 Acetyl-CoA <=> Acetoacetyl-CoA + Coenzyme A; catalysed by Acetyl-CoA acetyltransferase, mitochondrial (ACAT1), 3-ketoacyl-CoA thiolase, mitochondrial (ACAA2)
19. Acetoacetyl-CoA => 3-Hydroxy-3-methylglutaryl-CoA; catalysed by Hydroxymethylglutaryl-CoA synthase, mitochondrial (HMGCS2)
20. 3-Hydroxy-3-methylglutaryl-CoA => Acetoacetic acid; catalysed by Hydroxymethylglutaryl-CoA lyase, mitochondrial (HMGCL)
21. Acetoacetyl-CoA => Acetoacetic acid; catalysed by Succinyl-CoA:3-ketoacid coenzyme A transferase 1, mitochondrial (OXCT1)
22. 2 Acetyl-CoA <=> Acetoacetyl-CoA; catalysed by Acetyl-CoA acetyltransferase, mitochondrial (ACAT1)
23. 3-Methylcrotonyl-CoA + Adenosine triphosphate + Hydrogen carbonate => 3-Methylglutaconyl-CoA + Hydrogen Ion + Adenosine diphosphate + Phosphate; catalysed by Methylcrotonoyl-CoA carboxylase subunit alpha, mitochondrial
24. L-Isoleucine + Oxoglutaric acid => 3-Methyl-2-oxovaleric acid + L-Glutamic acid; catalysed by Branched-chain-amino-acid aminotransferase, cytosolic (BCAT1)
25. Oxoglutaric acid + NAD + Coenzyme A => Succinyl-CoA + NADH + Hydrogen Ion + Carbon dioxide; catalysed by Oxoglutarate dehydrogenase complex (DHTKD1, DLST, DLD)
26. L-Leucine + Oxoglutaric acid => Ketoleucine + L-Glutamic acid; catalysed by Branched-chain-amino-acid aminotransferase, cytosolic (BCAT1)
27. Ketoleucine => 3-Methyl-1-hydroxybutyl-ThPP; catalysed by 2-oxoisovalerate dehydrogenase subunit alpha, mitochondrial (BCKDHA), 2-oxoisovalerate dehydrogenase subunit beta, mitochondrial (BCKDHB)
28. L-Valine + Oxoglutaric acid => α-Ketoisovaleric acid + L-Glutamic acid; catalysed by Branched-chain-amino-acid aminotransferase, cytosolic (BCAT1)
29. α-Ketoisovaleric acid => 2-Methyl-1-hydroxypropyl-ThPP ; catalysed by 2-oxoisovalerate dehydrogenase subunit alpha, mitochondrial (BCKDHA), 2-oxoisovalerate dehydrogenase subunit beta, mitochondrial (BCKDHB)
30. 2-Methyl-1-hydroxypropyl-ThPP  => S-(2-Methylpropionyl)-dihydrolipoamide-E; catalysed by 2-oxoisovalerate dehydrogenase subunit alpha, mitochondrial (BCKDHA), 2-oxoisovalerate dehydrogenase subunit beta, mitochondrial (BCKDHB)
31. S-(2-Methylpropionyl)-dihydrolipoamide-E => Isobutyryl-CoA; catalysed by Lipoamide acyltransferase component of branched-chain alpha-keto acid dehydrogenase complex, mitochondrial (DBT)
32. Isobutyryl-CoA => Methacrylyl-CoA; catalysed by Isobutyryl-CoA dehydrogenase, mitochondrial (ACAD8), Short-chain specific acyl-CoA dehydrogenase, mitochondrial (ACADS), Short/branched chain specific acyl-CoA dehydrogenase, mitochondrial (ACADSB)
33. Methacrylyl-CoA + Water => (S)-3-Hydroxyisobutyryl-CoA; catalysed by Enoyl-CoA hydratase, mitochondrial (ECHS1)
34. (S)-3-Hydroxyisobutyryl-CoA + Water => (S)-3-Hydroxyisobutyric acid + Coenzyme A; catalysed by 3-hydroxyisobutyryl-CoA hydrolase, mitochondrial (HIBCH)
35. (S)-3-Hydroxyisobutyric acid + NAD => (S)-Methylmalonic acid semialdehyde + NADH + Hydrogen Ion; catalysed by 3-hydroxyisobutyrate dehydrogenase, mitochondrial (HIBADH), Enoyl-CoA hydratase, mitochondrial (ECHS1)
36. (S)-3-Hydroxyisobutyric acid => (S)-Methylmalonic acid semialdehyde; catalysed by 3-hydroxyisobutyrate dehydrogenase, mitochondrial (HIBADH), Enoyl-CoA hydratase, mitochondrial (ECHS1)
37. Isobutyryl-CoA + electron-transfer flavoprotein <=> Methacrylyl-CoA + Reduced electron-transfer flavoprotein; catalysed by Medium-chain specific acyl-CoA dehydrogenase, mitochondrial (ACADM), Short-chain specific acyl-CoA dehydrogenase, mitochondrial (ACADS), Short/branched chain specific acyl-CoA dehydrogenase, mitochondrial (ACADSB), Isobutyryl-CoA dehydrogenase, mitochondrial (ACAD8)
38. S-(2-Methylpropionyl)-dihydrolipoamide-E + Coenzyme A => Isobutyryl-CoA + Dihydrolipoamide; catalysed by Lipoamide acyltransferase component of branched-chain alpha-keto acid dehydrogenase complex, mitochondrial (DBT)
39. Dihydrolipoamide + NAD => Lipoamide + NADH + Hydrogen Ion; catalysed by Dihydrolipoyl dehydrogenase E3 (DLD)
40. Lipoamide + 2-Methyl-1-hydroxypropyl-ThPP  => S-(2-Methylbutanoyl)-dihydrolipoamide + Thiamine pyrophosphate; catalysed by 2-oxoisovalerate dehydrogenase subunit alpha, mitochondrial (BCKDHA), 2-oxoisovalerate dehydrogenase subunit beta, mitochondrial (BCKDHB)
41. α-Ketoisovaleric acid + Thiamine pyrophosphate => 2-Methyl-1-hydroxypropyl-ThPP  + Carbon dioxide; catalysed by 2-oxoisovalerate dehydrogenase (BCKDHA, BCKDHB)
42. Thiamine pyrophosphate => 3-Methyl-1-hydroxybutyl-ThPP + 2-Methyl-1-hydroxypropyl-ThPP ; catalysed by 2-oxoisovalerate dehydrogenase subunit alpha, mitochondrial (BCKDHA), 2-oxoisovalerate dehydrogenase subunit beta, mitochondrial (BCKDHB)
43. 3-Methyl-1-hydroxybutyl-ThPP + Lipoamide => S-(3-Methylbutanoyl)-dihydrolipoamide-E; catalysed by 2-oxoisovalerate dehydrogenase subunit alpha, mitochondrial (BCKDHA), 2-oxoisovalerate dehydrogenase subunit beta, mitochondrial (BCKDHB)
44. S-(3-Methylbutanoyl)-dihydrolipoamide-E + Coenzyme A => Isovaleryl-CoA + Dihydrolipoamide; catalysed by Lipoamide acyltransferase component of branched-chain alpha-keto acid dehydrogenase complex, mitochondrial (DBT)
45. Dihydrolipoamide => Lipoamide; catalysed by Dihydrolipoyl dehydrogenase E3 (DLD)
46. Lipoamide => S-(2-Methylpropionyl)-dihydrolipoamide-E; catalysed by 2-oxoisovalerate dehydrogenase subunit alpha, mitochondrial (BCKDHA), 2-oxoisovalerate dehydrogenase subunit beta, mitochondrial (BCKDHB)
47. Isovaleryl-CoA + electron-transfer flavoprotein => 3-Methylcrotonyl-CoA + Reduced electron-transfer flavoprotein; catalysed by Isovaleryl-CoA dehydrogenase, mitochondrial (IVD), Medium-chain specific acyl-CoA dehydrogenase, mitochondrial (ACADM), Isobutyryl-CoA dehydrogenase, mitochondrial (ACAD8), Short/branched chain specific acyl-CoA dehydrogenase, mitochondrial (ACADSB), Short-chain specific acyl-CoA dehydrogenase, mitochondrial (ACADS)
48. 3-Methyl-2-oxovaleric acid + Thiamine pyrophosphate => 2-Methyl-1-hydroxypropyl-ThPP  + Carbon dioxide; catalysed by 2-oxoisovalerate dehydrogenase subunit alpha, mitochondrial (BCKDHA), 2-oxoisovalerate dehydrogenase subunit beta, mitochondrial (BCKDHB), 2-oxoisovalerate dehydrogenase (BCKDHA, BCKDHB)
49. Thiamine pyrophosphate => 2-Methyl-1-hydroxypropyl-ThPP ; catalysed by 2-oxoisovalerate dehydrogenase subunit alpha, mitochondrial (BCKDHA), 2-oxoisovalerate dehydrogenase subunit beta, mitochondrial (BCKDHB)
50. Ketoleucine + Thiamine pyrophosphate => 3-Methyl-1-hydroxybutyl-ThPP + Carbon dioxide; catalysed by 2-oxoisovalerate dehydrogenase (BCKDHA, BCKDHB)
51. S-(2-Methylbutanoyl)-dihydrolipoamide => 2-Methylbutyryl-CoA; catalysed by Lipoamide acyltransferase component of branched-chain alpha-keto acid dehydrogenase complex, mitochondrial (DBT)
52. 2-Methylbutyryl-CoA + electron-transfer flavoprotein => Tiglyl-CoA + Reduced electron-transfer flavoprotein; catalysed by Short-chain specific acyl-CoA dehydrogenase, mitochondrial (ACADS), Short/branched chain specific acyl-CoA dehydrogenase, mitochondrial (ACADSB), Medium-chain specific acyl-CoA dehydrogenase, mitochondrial (ACADM)
53. Tiglyl-CoA + Water => 2-Methyl-3-hydroxybutyryl-CoA; catalysed by Enoyl-CoA hydratase, mitochondrial (ECHS1)
54. 2-Methyl-3-hydroxybutyryl-CoA + NAD <=> 2-Methylacetoacetyl-CoA + NADH; catalysed by 3-hydroxyacyl-CoA dehydrogenase type-2 (HSD17B10)
55. 2-Methylacetoacetyl-CoA + Coenzyme A => Propionyl-CoA + Acetyl-CoA; catalysed by 3-ketoacyl-CoA thiolase, mitochondrial (ACAA2)
56. S-(2-Methylbutanoyl)-dihydrolipoamide + Coenzyme A => 2-Methylbutyryl-CoA + Dihydrolipoamide; catalysed by Lipoamide acyltransferase component of branched-chain alpha-keto acid dehydrogenase complex, mitochondrial (DBT)

## Proteins
2-oxoisovalerate dehydrogenase subunit beta, mitochondrial (BCKDHB, P21953); 2-oxoisovalerate dehydrogenase subunit alpha, mitochondrial (BCKDHA, P12694); Dihydrolipoyl dehydrogenase, mitochondrial (DLD, P09622); Hydroxymethylglutaryl-CoA lyase, mitochondrial (HMGCL, P35914); Branched-chain-amino-acid aminotransferase, cytosolic (BCAT1, P54687); Lipoamide acyltransferase component of branched-chain alpha-keto acid dehydrogenase complex, mitochondrial (DBT, P11182); Isovaleryl-CoA dehydrogenase, mitochondrial (IVD, P26440); Medium-chain specific acyl-CoA dehydrogenase, mitochondrial (ACADM, P11310); Enoyl-CoA hydratase, mitochondrial (ECHS1, P30084); Methylcrotonoyl-CoA carboxylase subunit alpha, mitochondrial (MCCC1, Q96RQ3); Methylcrotonoyl-CoA carboxylase beta chain, mitochondrial (MCCC2, Q9HCC0); Short-chain specific acyl-CoA dehydrogenase, mitochondrial (ACADS, P16219); Short/branched chain specific acyl-CoA dehydrogenase, mitochondrial (ACADSB, P45954); Isobutyryl-CoA dehydrogenase, mitochondrial (ACAD8, Q9UKU7); 3-hydroxyisobutyryl-CoA hydrolase, mitochondrial (HIBCH, Q6NVY1); 3-hydroxyisobutyrate dehydrogenase, mitochondrial (HIBADH, P31937); 4-aminobutyrate aminotransferase, mitochondrial (ABAT, P80404); 3-hydroxyacyl-CoA dehydrogenase type-2 (HSD17B10, Q99714); 3-ketoacyl-CoA thiolase, mitochondrial (ACAA2, P42765); Methylmalonate-semialdehyde dehydrogenase [acylating], mitochondrial (ALDH6A1, Q02252); Propionyl-CoA carboxylase alpha chain, mitochondrial (PCCA, P05165); Propionyl-CoA carboxylase beta chain, mitochondrial (PCCB, P05166); Methylmalonyl-CoA epimerase, mitochondrial (MCEE, Q96PE7); Methylmalonyl-CoA mutase, mitochondrial (MMUT, P22033); Aldehyde oxidase (AOX1, Q06278); Aldehyde dehydrogenase, mitochondrial (ALDH2, P05091); Methylglutaconyl-CoA hydratase, mitochondrial (AUH, Q13825); Hydroxymethylglutaryl-CoA synthase, mitochondrial (HMGCS2, P54868); Acetyl-CoA acetyltransferase, mitochondrial (ACAT1, P24752); Succinyl-CoA:3-ketoacid coenzyme A transferase 1, mitochondrial (OXCT1, P55809)

## Compounds and other labels in the diagram
(S)-3-Hydroxyisobutyric acid; (S)-3-Hydroxyisobutyryl-CoA; (S)-beta-Aminoisobutyric acid; (S)-Methylmalonic acid semialdehyde; 2-Methyl-1-hydroxypropyl-ThPP ; 2-Methyl-3-hydroxybutyryl-CoA; 2-Methylacetoacetyl-CoA; 2-Methylbutyryl-CoA; 2Fe-2S; 3-Hydroxy-3-methylglutaryl-CoA; 3-Hydroxyisovaleryl-CoA; 3-Methyl-1-hydroxybutyl-ThPP; 3-Methyl-2-oxovaleric acid; 3-Methylcrotonyl-CoA; 3-Methylglutaconyl-CoA; Acetoacetic acid; Acetoacetyl-CoA; Acetyl-CoA; Adenosine diphosphate; Adenosine triphosphate; Adenosylcobalamin; Biotin; Carbon dioxide; Citric acid; Coenzyme A; Dihydrolipoamide; electron-transfer flavoprotein; FAD; Hydrogen carbonate; Hydrogen Ion; Hydrogen peroxide; Isobutyryl-CoA; Isovaleryl-CoA; Ketoleucine; L-Glutamic acid; L-Isoleucine; L-Leucine; L-Valine; Lipoamide; Lipoyl-GMP; Methacrylyl-CoA; Methylmalonic acid; Molybdopterin; NAD; NADH; Oxoglutaric acid; Oxygen; Phosphate; Propionyl-CoA; Pyridoxal; Pyridoxal 5'-phosphate; R-Methylmalonyl-CoA; Reduced electron-transfer flavoprotein; S-(2-Methylbutanoyl)-dihydrolipoamide; S-(2-Methylpropionyl)-dihydrolipoamide-E; S-(3-Methylbutanoyl)-dihydrolipoamide-E; S-Methylmalonyl-CoA; Succinic acid; Succinyl-CoA; Thiamine pyrophosphate; Tiglyl-CoA; Water; α-Ketoisovaleric acid

## References
PMID 15868465, PMID 15359379, PMID 11181649, PMID 22326532, PMID 2365818, PMID 8651316, PMID 21844576, PMID 1420356, PMID 14702039, PMID 8406489, PMID 3693355, PMID 3278312, PMID 8617516, PMID 8440722